Ambra1
Organism: Mus musculus (translated from human by orthology)
Evidence: text mining, prediction, high-throughput screens or automatic expansion of pathway diagrams; not curated as such by hand
Identifier: A2AH22
Protein name: Activating molecule in BECN1-regulated autophagy protein 1

Text-mined or predicted regulation:
Transcription factors without a cited paper, each regulates transcription of Ambra1: Ahr, Arid2, Ascl1, Ebf1, Fosl1, Foxa2, Foxk2, Gata6, Hhex, Jun, Junb, Mafb, Mafg, Nfe2, Nr2c2, Nr2f2, Nr2f6, Pbx2, Pdx1, Pknox1, Rbpj, Smad1, Sox13, Sox6, Srf, Stat5b, Tal1, Tbx21, Terf1, Tfap4, Zfp384, Znf318 [ReMap, DoRothEA confidence D]; Cebpa, E2f1, Egr1, Esr1, Ets1, Fos, Foxa1, Gata3, Prdm14, Runx1, Sox2, Spi1, Stat1, Tfap2c [PAZAR, DoRothEA confidence D]; Ctcf [ARACNe-GTEx, PAZAR, DoRothEA confidence D]; Gata1 [HOCOMOCO, ReMap, DoRothEA confidence C]; Gata2, Hnf4a [PAZAR, ReMap, DoRothEA confidence B]; Hmbox1 [JASPAR, ReMap, DoRothEA confidence C]